Organism: Neiella litorisoli. Proteins placed by automatic annotation (unreviewed entries).

Sub-pathway: XMP from IMP
Step 1 of 1: IMP dehydrogenase (EC 1.1.1.205). Genes: guaB (IC617_15370, A0A8J6UGV3)
  IMP + NAD(+) + H2O = XMP + NADH + H(+) [RHEA:11708]

Pathway: XMP biosynthesis via de novo pathway (purine metabolism) in Neiella litorisoli.
